Pathway: Lysine degradation - Amycolatopsis albispora
KEGG pathway aab00310
Organism: Amycolatopsis albispora (Prokaryotes > Bacteria > Actinomycetota > Amycolatopsis)
The steps and any description are KEGG's general ones. This genome's genes are matched to them by orthology.
Class: Metabolism > Amino acid metabolism

Lysine degradation, bacteria, L-lysine => glutarate => succinate/acetyl-CoA (module M00957, partly present)
(1) L-Lysine => 5-Aminopentanamide. L-Lysine + Oxygen <=> 5-Aminopentanamide + CO2 + H2O (R00449, EC 1.13.12.2). Catalysed by lysine 2-monooxygenase: A4R43_38290.
(2) 5-Aminopentanamide => 5-Aminopentanoate. 5-Aminopentanamide + H2O <=> 5-Aminopentanoate + Ammonia (R02273, EC 3.5.1.30). Catalysed by 5-aminopentanamidase: A4R43_38295.
(3) 5-Aminopentanoate <=> 5-Oxopentanoate. 5-Aminopentanoate + 2-Oxoglutarate <=> 5-Oxopentanoate + L-Glutamate (R02274, EC 2.6.1.48). Catalysed by 4-aminobutyrate aminotransferase / (S)-3-amino-2-methylpropionate transaminase / 5-aminovalerate transaminase: A4R43_36215.
(4) 5-Oxopentanoate <=> Glutarate. 5-Oxopentanoate + NAD+ + H2O <=> Glutarate + NADH + H+ (R02401, EC 1.2.1.20). Catalysed by succinate-semialdehyde dehydrogenase / glutarate-semialdehyde dehydrogenase: A4R43_02080, gabD2 (A4R43_07670), gabD2 (A4R43_16260), A4R43_22805.
(5) Glutarate + 2-Oxoglutarate => (S)-2-Hydroxyglutarate + Succinate. Reaction R12216. No gene is listed for this step.
(6) (S)-2-Hydroxyglutarate => 2-Oxoglutarate. (S)-2-Hydroxyglutarate + Quinone <=> 2-Oxoglutarate + Hydroquinone (R12217, EC 1.1.5.13). Catalysed by (S)-2-hydroxyglutarate dehydrogenase: A4R43_28340.
(7) From the product of step 4: Glutarate => Glutaryl-CoA. Reaction R13035. No gene is listed for this step.
(8) Glutaryl-CoA => Crotonoyl-CoA. Glutaryl-CoA + Electron-transferring flavoprotein <=> Crotonoyl-CoA + Reduced electron-transferring flavoprotein + CO2 (R02488, EC 1.3.8.6). Catalysed by glutaryl-CoA dehydrogenase: A4R43_17350.
(9) Crotonoyl-CoA => (S)-3-Hydroxybutanoyl-CoA. (S)-3-Hydroxybutanoyl-CoA <=> Crotonoyl-CoA + H2O (R03026, EC 4.2.1.17). Catalysed by enoyl-CoA hydratase: A4R43_20420, A4R43_33245; 3-hydroxyacyl-CoA dehydrogenase / enoyl-CoA hydratase / 3-hydroxybutyryl-CoA epimerase: A4R43_22850.
(10) (S)-3-Hydroxybutanoyl-CoA <=> Acetoacetyl-CoA. (S)-3-Hydroxybutanoyl-CoA + NAD+ <=> Acetoacetyl-CoA + NADH + H+ (R01975, EC 1.1.1.35). Catalysed by 3-hydroxyacyl-CoA dehydrogenase / enoyl-CoA hydratase / 3-hydroxybutyryl-CoA epimerase: A4R43_22850.
(11) Acetoacetyl-CoA => Acetyl-CoA. 2 Acetyl-CoA <=> CoA + Acetoacetyl-CoA (R00238, EC 2.3.1.9). Catalysed by acetyl-CoA C-acetyltransferase: A4R43_07105, A4R43_15915, A4R43_20555, A4R43_22855, A4R43_23745, A4R43_31085.

Further reactions
  Enzyme N6-(dihydrolipoyl)lysine => Enzyme N6-(lipoyl)lysine. Enzyme N6-(dihydrolipoyl)lysine + NAD+ <=> Enzyme N6-(lipoyl)lysine + NADH + H+ (R07618, EC 1.8.1.4). Catalysed by dihydrolipoyl dehydrogenase: A4R43_17820, A4R43_18940.
  L-Lysine <=> (3S)-3,6-Diaminohexanoate (R00461, EC 5.4.3.2). Catalysed by lysine 2,3-aminomutase: A4R43_08355.
  4-Trimethylammoniobutanal => 4-Trimethylammoniobutanoate. 4-Trimethylammoniobutanal + NAD+ + H2O <=> 4-Trimethylammoniobutanoate + NADH + H+ (R03283, EC 1.2.1.3). Catalysed by aldehyde dehydrogenase (NAD+): A4R43_07835, A4R43_12650, A4R43_22685, A4R43_29765, A4R43_30060, A4R43_34840.
